# Protein modification > S-glutathionylation > glutaredoxin

Organism: Ananas comosus
Source: MapMan bin assignment (PLAZA 5.0)

Genes assigned to this bin (19):
Aco028000, LOC109726712, Aco025720, Aco025302, LOC109713446, LOC109720217, Aco025723, Aco003629, LOC109724403, LOC109715257, LOC109717527, LOC109712322, Aco020254, Aco020255, LOC109721900, LOC109708007, Aco025721, LOC109715982, Aco027999

Identifier: 18.8.1
Parent bin: Protein modification > S-glutathionylation
